MapMan bin: Phytohormone action > brassinosteroid > biosynthesis > steroid 5-alpha-reductase (DET2)
Species: Solanum lycopersicum
Database: MapMan bin assignment (PLAZA 5.0)
Identifier: 11.3.1.3
Parent bin: Phytohormone action > brassinosteroid > biosynthesis

Genes assigned to this bin (1):
- det2 (steroid 5 alpha reductase DET2)
